dentin caries
Mus musculus, Rat Genome Database disease ontology annotations

Identifier: DOID:10461
Synonyms: compound dental caries; dental caries extending into dentine
Parent terms: is a dental caries
Evidence codes: ISO sequence orthology

Genes annotated directly (2):
- Camp (cathelicidin antimicrobial peptide): ISO PMID:29396644
- Fpr2 (formyl peptide receptor 2): ISO PMID:29396644
